A KEGG organism pathway
Organism: Clostridioides difficile 630 (Prokaryotes > Bacteria > Clostridia > Clostridioides)
Derived from the reference map by orthology, which does not show that the pathway is active here.

Reactions:
Malonyl-CoA + Acyl-carrier protein => Malonyl-[acyl-carrier protein]. Malonyl-CoA + Acyl-carrier protein <=> CoA + Malonyl-[acyl-carrier protein] (R01626, EC 2.3.1.39). Catalysed by [acyl-carrier-protein] S-malonyltransferase: fabD (CDIF630_01330).
Apo-[acyl-carrier protein] => Acyl-carrier protein. CoA + Apo-[acyl-carrier protein] <=> Adenosine 3',5'-bisphosphate + Acyl-carrier protein (R01625, EC 2.7.8.7). Catalysed by holo-[acyl-carrier protein] synthase: acpS (CDIF630_03777).

Other genes on the map:
acpP1 (CDIF630_01202): acyl carrier protein (ACP) [K02078]
acpP2 (CDIF630_01332): acyl carrier protein (ACP) [K02078]

The pathway described above: Mycolic acid biosynthesis - Clostridioides difficile 630
KEGG pathway pdc00074
Class: Metabolism > Lipid metabolism
